Pentose phosphate pathway in Meira miltonrushii

Class: Carbohydrate degradation. Proteins placed by automatic annotation (unreviewed entries).

Sub-pathway: D-ribose 5-phosphate from D-ribulose 5-phosphate (non-oxidative stage)
Step 1 of 1: ribose-5-phosphate isomerase (EC 5.3.1.6). Genes: FA14DRAFT_159704 (A0A316VN64)
  aldehydo-D-ribose 5-phosphate = D-ribulose 5-phosphate [RHEA:14657]

Sub-pathway: D-glyceraldehyde 3-phosphate and beta-D-fructose 6-phosphate from D-ribose 5-phosphate and D-xylulose 5-phosphate (non-oxidative stage)
Step 2 of 3: transaldolase (EC 2.2.1.2). Genes: FA14DRAFT_162409 (A0A316V3R1)
  D-sedoheptulose 7-phosphate + D-glyceraldehyde 3-phosphate = D-erythrose 4-phosphate + beta-D-fructose 6-phosphate [RHEA:17053]

Sub-pathway: D-ribulose 5-phosphate from D-glucose 6-phosphate (oxidative stage)
Step 1 of 3: glucose-6-phosphate dehydrogenase (NADP(+)) (EC 1.1.1.49); glucose-6-phosphate dehydrogenase [NAD(P)(+)] (EC 1.1.1.363). Genes: FA14DRAFT_159112 (A0A316VI31)
  D-glucose 6-phosphate + NADP(+) = 6-phospho-D-glucono-1,5-lactone + NADPH + H(+) [RHEA:15841]
Step 2 of 3: 6-phosphogluconolactonase (EC 3.1.1.31). Genes: FA14DRAFT_135781 (A0A316VBB2)
  6-phospho-D-glucono-1,5-lactone + H2O = 6-phospho-D-gluconate + H(+) [RHEA:12556]
Step 3 of 3: phosphogluconate dehydrogenase (NADP(+)-dependent, decarboxylating) (EC 1.1.1.44). Genes: FA14DRAFT_161669 (A0A316V9K8)
  6-phospho-D-gluconate + NADP(+) = D-ribulose 5-phosphate + CO2 + NADPH [RHEA:10116]

Sub-pathway: D-xylulose 5-phosphate from D-ribulose 5-phosphate (non-oxidative stage)
Step 1 of 1: ribulose-phosphate 3-epimerase (EC 5.1.3.1). Genes: FA14DRAFT_64417 (A0A316V9E9)
  D-ribulose 5-phosphate = D-xylulose 5-phosphate [RHEA:13677]
